# Amino acid metabolism > shikimate group amino acid biosynthesis > tryptophan > tryptophan synthase heterodimer > subunit alpha

Organism: Marchantia polymorpha
Source: MapMan bin assignment (MapMan store resource 538)

Genes assigned to this bin (1):
- mapoly0113s0061

Identifier: 4.5.3.5.1
Parent bin: Amino acid metabolism > shikimate group amino acid biosynthesis > tryptophan > tryptophan synthase heterodimer
